Glycine biosynthesis in Solimicrobium silvestre

Class: Amino-acid biosynthesis. Proteins placed by automatic annotation (unreviewed entries).

Sub-pathway: glycine from L-serine
Step 1 of 1: glycine hydroxymethyltransferase (EC 2.1.2.1). Genes: glyA (S2091_3315, A0A2S9GW75), glyA (S2091_0481, A0A2S9H5X7)
  (6R)-5,10-methylene-5,6,7,8-tetrahydrofolate + glycine + H2O = (6S)-5,6,7,8-tetrahydrofolate + L-serine [RHEA:15481]
